EMBL GEMs Streptomyces indicus CGMCC 4 5727: Riboflavin metabolism
Organism: Streptomyces indicus CGMCC 4 5727
3 reactions and 3 genes.
The model file names no subsystems; reactions are grouped by the subsystem or pathway that their identifiers have in BiGG, VMH, KEGG or MetaCyc, so a group may be only a fragment of its pathway.

- FMN + H2O → Phosphate + Riboflavin in the cytosol. ACP1 FMN (EC 3.1.3.2), encoded by WP_093606704.1.
- GTP + 3 H2O → Formate + 2 H+ + Diphosphate + 2 5 Diamino 6 hydroxy 4 5 phosphoribosylamino pyrimidine in the cytosol. GTP cyclohydrolase II, encoded by WP_093608435.1.
- H+ + H2O + 2 5 Diamino 6 hydroxy 4 5 phosphoribosylamino pyrimidine → 5-Amino-6-(5'-phosphoribosylamino)uracil + Ammonium in the cytosol. Diaminohydroxyphosphoribosylaminopyrimidine deaminase, encoded by WP_093608437.1.

Genes: WP_093606704.1, WP_093608437.1, WP_093608435.1